MapMan bin: Lipid metabolism > lipid degradation > phospholipase activities > phospholipase A1 activities > PA-PLA1-type phospholipase A1
Species: Cyanidioschyzon merolae
Database: MapMan bin assignment (Mercator4 X4, Ensembl Plants 39)
Identifier: 5.7.2.1.2
Parent bin: Lipid metabolism > lipid degradation > phospholipase activities > phospholipase A1 activities

Genes assigned to this bin (1):
- CYME_CMP267C (similar to phosphatidic acid-preferring phospholipase A1)
